Aqcoe2G150600 targets
Aquilegia coerulea, PlantRegMap

Method: promoter scan with the factor's binding motif, no further support

Genes with the motif in their promoter (497):
Aqcoe1G225600, Aqcoe3G383700, Aqcoe7G142200, Aqcoe4G132500, Aqcoe7G142300, Aqcoe7G045700, Aqcoe7G368900, Aqcoe4G196200, Aqcoe1G498500, Aqcoe1G169100, Aqcoe4G109500, Aqcoe3G302500, Aqcoe7G266800, Aqcoe3G322800, Aqcoe7G182700, Aqcoe1G363300, Aqcoe6G157600, Aqcoe4G031200, Aqcoe4G263600, Aqcoe3G087000, Aqcoe2G172400, Aqcoe3G221300, Aqcoe6G224100, Aqcoe3G196600, Aqcoe5G427200,
Aqcoe1G003200, Aqcoe2G264700, Aqcoe1G372900, Aqcoe1G061600, Aqcoe0356s0001, Aqcoe1G160600, Aqcoe2G282400, Aqcoe7G077000, Aqcoe7G094700, Aqcoe5G374200, Aqcoe1G475900, Aqcoe2G184200, Aqcoe5G021200, Aqcoe0082s0002, Aqcoe6G003400, Aqcoe5G069300, Aqcoe3G243100, Aqcoe4G202000, Aqcoe5G244500, Aqcoe3G390000, Aqcoe4G018000, Aqcoe2G419400, Aqcoe4G180600, Aqcoe1G294200, Aqcoe6G166700,
Aqcoe3G359900, Aqcoe4G044100, Aqcoe5G310600, Aqcoe7G106400, Aqcoe3G403000, Aqcoe5G195900, Aqcoe3G065100, Aqcoe6G208500, Aqcoe5G019300, Aqcoe4G256500, Aqcoe2G218600, Aqcoe7G056000, Aqcoe1G173100, Aqcoe2G325000, Aqcoe3G020700, Aqcoe7G148500, Aqcoe1G154300, Aqcoe3G346100, Aqcoe1G018900, Aqcoe6G280800, Aqcoe2G078200, Aqcoe7G424400, Aqcoe2G029400, Aqcoe3G032500, Aqcoe3G416200,
Aqcoe3G443800, Aqcoe3G091300, Aqcoe1G149300, Aqcoe4G211100, Aqcoe7G074100, Aqcoe3G098000, Aqcoe3G245100, Aqcoe2G307800, Aqcoe3G409400, Aqcoe0033s0001, Aqcoe3G078600, Aqcoe1G133100, Aqcoe3G289100, Aqcoe2G045600, Aqcoe5G346900, Aqcoe1G214900, Aqcoe3G409000, Aqcoe3G193500, Aqcoe3G359300, Aqcoe1G224900, Aqcoe7G116300, Aqcoe3G299900, Aqcoe2G156200, Aqcoe3G248100, Aqcoe2G144800,
Aqcoe7G152600, Aqcoe1G257100, Aqcoe7G309500, Aqcoe1G138100, Aqcoe6G108900, Aqcoe7G126900, Aqcoe5G177000, Aqcoe7G282200, Aqcoe3G322000, Aqcoe1G303700, Aqcoe6G293000, Aqcoe6G223500, Aqcoe2G111700, Aqcoe1G379000, Aqcoe2G363200, Aqcoe6G210700, Aqcoe2G209200, Aqcoe5G249600, Aqcoe3G361100, Aqcoe1G004400, Aqcoe1G151900, Aqcoe1G344800, Aqcoe4G089500, Aqcoe7G076100, Aqcoe2G319600,
Aqcoe6G078000, Aqcoe5G178500, Aqcoe7G345700, Aqcoe1G171500, Aqcoe5G135400, Aqcoe1G029600, Aqcoe4G260300, Aqcoe1G002400, Aqcoe5G301100, Aqcoe2G274900, Aqcoe3G134800, Aqcoe1G165900, Aqcoe3G378800, Aqcoe6G138200, Aqcoe7G072700, Aqcoe5G302000, Aqcoe1G452800, Aqcoe5G042700, Aqcoe5G102500, Aqcoe2G282200, Aqcoe1G350800, Aqcoe2G042000, Aqcoe2G219400, Aqcoe3G396600, Aqcoe3G015400,
Aqcoe3G318800, Aqcoe3G258100, Aqcoe3G389100, Aqcoe7G299100, Aqcoe2G054400, Aqcoe7G358200, Aqcoe1G010500, Aqcoe1G432100, Aqcoe1G329600, Aqcoe4G093200, Aqcoe5G400000, Aqcoe6G184800, Aqcoe7G024400, Aqcoe1G410900, Aqcoe3G096300, Aqcoe1G373200, Aqcoe5G374800, Aqcoe7G261900, Aqcoe1G449900, Aqcoe3G340700, Aqcoe7G015400, Aqcoe5G151600, Aqcoe3G354700, Aqcoe3G332300, Aqcoe6G216100,
Aqcoe2G090100, Aqcoe1G233000, Aqcoe1G377600, Aqcoe4G057100, Aqcoe5G071700, Aqcoe1G127800, Aqcoe5G172600, Aqcoe1G195200, Aqcoe7G419300, Aqcoe1G307300, Aqcoe3G031500, Aqcoe2G223100, Aqcoe3G031200, Aqcoe2G224000, Aqcoe3G193200, Aqcoe7G344800, Aqcoe1G009000, Aqcoe2G408300, Aqcoe6G246600, Aqcoe7G168500, Aqcoe1G310100, Aqcoe4G003400, Aqcoe3G209400, Aqcoe6G182700, Aqcoe7G136900,
Aqcoe2G204300, Aqcoe3G322100, Aqcoe3G044400, Aqcoe7G204600, Aqcoe3G165300, Aqcoe6G120000, Aqcoe3G023600, Aqcoe6G161500, Aqcoe7G006000, Aqcoe1G198800, Aqcoe4G139100, Aqcoe1G460100, Aqcoe1G253100, Aqcoe0370s0001, Aqcoe4G004200, Aqcoe1G216700, Aqcoe5G274900, Aqcoe4G285900, Aqcoe1G129800, Aqcoe1G189700, Aqcoe4G252600, Aqcoe3G259900, Aqcoe2G276400, Aqcoe7G340800, Aqcoe2G268000,
Aqcoe7G377300, Aqcoe7G053700, Aqcoe4G216900, Aqcoe1G221900, Aqcoe7G340100, Aqcoe7G030100, Aqcoe1G348600, Aqcoe7G350700, Aqcoe3G431200, Aqcoe1G175300, Aqcoe3G153700, Aqcoe6G063500, Aqcoe5G223100, Aqcoe3G284000, Aqcoe5G275000, Aqcoe4G149100, Aqcoe5G421700, Aqcoe3G444200, Aqcoe4G197800, Aqcoe6G013600, Aqcoe2G210900, Aqcoe6G121200, Aqcoe6G121100, Aqcoe3G223300, Aqcoe2G086700,
Aqcoe2G223200, Aqcoe4G197500, Aqcoe2G178300, Aqcoe7G383100, Aqcoe4G183600, Aqcoe1G049900, Aqcoe7G030200, Aqcoe1G491500, Aqcoe3G211400, Aqcoe4G011000, Aqcoe1G033500, Aqcoe6G184700, Aqcoe2G176000, Aqcoe1G471200, Aqcoe5G401400, Aqcoe6G161700, Aqcoe4G201900, Aqcoe4G023900, Aqcoe6G219900, Aqcoe6G248300, Aqcoe6G179000, Aqcoe6G255700, Aqcoe7G082900, Aqcoe2G076000, Aqcoe3G096800,
Aqcoe1G057200, Aqcoe2G345200, Aqcoe1G380200, Aqcoe2G338600, Aqcoe7G188300, Aqcoe3G038700, Aqcoe3G269900, Aqcoe6G296300, Aqcoe7G396200, Aqcoe7G043900, Aqcoe7G057300, Aqcoe7G013700, Aqcoe1G193700, Aqcoe6G078100, Aqcoe6G220800, Aqcoe2G370200, Aqcoe4G284700, Aqcoe6G032200, Aqcoe3G129400, Aqcoe6G203200, Aqcoe3G140200, Aqcoe7G402300, Aqcoe7G050500, Aqcoe3G423600, Aqcoe1G360400,
Aqcoe4G145500, Aqcoe1G149400, Aqcoe4G069500, Aqcoe7G333200, Aqcoe7G205800, Aqcoe4G003000, Aqcoe3G307400, Aqcoe3G440700, Aqcoe2G211200, Aqcoe1G461300, Aqcoe4G174000, Aqcoe5G288300, Aqcoe5G246400, Aqcoe3G035800, Aqcoe7G433000, Aqcoe5G171500, Aqcoe1G449700, Aqcoe4G304600, Aqcoe1G122900, Aqcoe3G219300, Aqcoe7G409400, Aqcoe5G406200, Aqcoe5G458500, Aqcoe6G181800, Aqcoe3G007600,
Aqcoe2G370300, Aqcoe2G080700, Aqcoe1G413900, Aqcoe2G403600, Aqcoe1G191000, Aqcoe4G297900, Aqcoe7G294400, Aqcoe5G208300, Aqcoe7G415700, Aqcoe4G256700, Aqcoe5G374100, Aqcoe5G426300, Aqcoe2G029500, Aqcoe3G422100, Aqcoe5G058800, Aqcoe7G151700, Aqcoe7G237900, Aqcoe3G420800, Aqcoe1G183000, Aqcoe2G344200, Aqcoe2G071400, Aqcoe6G101800, Aqcoe1G013200, Aqcoe7G262200, Aqcoe7G255800,
Aqcoe1G222200, Aqcoe1G432800, Aqcoe7G438700, Aqcoe3G329900, Aqcoe7G262100, Aqcoe3G078500, Aqcoe5G133200, Aqcoe3G089800, Aqcoe7G062800, Aqcoe5G465800, Aqcoe5G442300, Aqcoe1G328600, Aqcoe2G149600, Aqcoe1G447600, Aqcoe3G326300, Aqcoe1G481500, Aqcoe1G205600, Aqcoe1G100800, Aqcoe7G045000, Aqcoe4G258300, Aqcoe6G018600, Aqcoe4G310800, Aqcoe6G252700, Aqcoe5G362500, Aqcoe1G227900,
Aqcoe3G136000, Aqcoe7G012300, Aqcoe1G205500, Aqcoe5G240700, Aqcoe3G421800, Aqcoe3G339600, Aqcoe6G036900, Aqcoe1G201900, Aqcoe6G111100, Aqcoe4G034600, Aqcoe2G011200, Aqcoe1G104900, Aqcoe2G128500, Aqcoe6G148900, Aqcoe6G152800, Aqcoe4G167200, Aqcoe3G010500, Aqcoe2G419300, Aqcoe6G120100, Aqcoe1G300700, Aqcoe3G208800, Aqcoe1G272100, Aqcoe2G233400, Aqcoe5G101100, Aqcoe2G338500,
Aqcoe6G235000, Aqcoe3G345700, Aqcoe7G012200, Aqcoe3G230400, Aqcoe7G006100, Aqcoe7G338500, Aqcoe1G141900, Aqcoe4G187100, Aqcoe5G182800, Aqcoe1G122500, Aqcoe2G325100, Aqcoe5G242400, Aqcoe5G372100, Aqcoe1G140200, Aqcoe2G338400, Aqcoe6G212300, Aqcoe3G308300, Aqcoe4G005600, Aqcoe5G209100, Aqcoe5G058900, Aqcoe4G196000, Aqcoe1G070700, Aqcoe2G395800, Aqcoe3G363300, Aqcoe5G122300,
Aqcoe5G026300, Aqcoe7G356500, Aqcoe5G120300, Aqcoe3G434400, Aqcoe5G155700, Aqcoe7G419200, Aqcoe1G250500, Aqcoe2G416800, Aqcoe1G249100, Aqcoe5G056400, Aqcoe3G006000, Aqcoe1G423600, Aqcoe2G339200, Aqcoe1G201000, Aqcoe3G110800, Aqcoe5G234600, Aqcoe5G399900, Aqcoe4G228400, Aqcoe1G019600, Aqcoe1G272000, Aqcoe1G171300, Aqcoe2G108800, Aqcoe3G061300, Aqcoe3G145600, Aqcoe1G193800,
Aqcoe5G182700, Aqcoe5G365200, Aqcoe7G248600, Aqcoe5G085800, Aqcoe1G313100, Aqcoe7G144400, Aqcoe7G009300, Aqcoe2G068100, Aqcoe4G137000, Aqcoe3G335900, Aqcoe3G268900, Aqcoe4G233000, Aqcoe5G331500, Aqcoe3G361500, Aqcoe7G213400, Aqcoe4G029700, Aqcoe4G002900, Aqcoe5G390200, Aqcoe7G294200, Aqcoe7G396900, Aqcoe6G062200, Aqcoe6G047900, Aqcoe5G072500, Aqcoe6G066700, Aqcoe3G364200,
Aqcoe5G376600, Aqcoe1G006900, Aqcoe7G057700, Aqcoe2G073100, Aqcoe1G140100, Aqcoe1G063900, Aqcoe6G241500, Aqcoe6G138000, Aqcoe6G109200, Aqcoe3G432000, Aqcoe6G036800, Aqcoe7G317100, Aqcoe7G107500, Aqcoe7G387200, Aqcoe7G093600, Aqcoe7G377200, Aqcoe2G081400, Aqcoe7G309600, Aqcoe3G122100, Aqcoe3G418900, Aqcoe3G374300, Aqcoe3G371700
